Organism: Pseudoprimorskyibacter insulae. Proteins placed by automatic annotation (unreviewed entries).

Sub-pathway: 1-deoxy-D-xylulose 5-phosphate from D-glyceraldehyde 3-phosphate and pyruvate
Step 1 of 1: 1-deoxy-D-xylulose-5-phosphate synthase (EC 2.2.1.7). Genes: dxs_2 (PRI8871_01510, A0A2R8AUJ3)
  D-glyceraldehyde 3-phosphate + pyruvate + H(+) = 1-deoxy-D-xylulose 5-phosphate + CO2 [RHEA:12605]

Pathway: 1-deoxy-D-xylulose 5-phosphate biosynthesis (metabolic intermediate biosynthesis) in Pseudoprimorskyibacter insulae.
